Pathway: Pyrimidine metabolism - Leptothrix cholodnii
KEGG pathway lch00240
Organism: Leptothrix cholodnii (Prokaryotes > Bacteria > Betaproteobacteria > Leptothrix)
The steps and any description are KEGG's general ones. This genome's genes are matched to them by orthology.
Class: Metabolism > Nucleotide metabolism

## Pyrimidine deoxyribonucleotide biosynthesis, UDP => dTTP (module M00938, complete in this genome)
(1) UDP => dUDP. dUDP + Thioredoxin disulfide + H2O <=> Thioredoxin + UDP (R02018, EC 1.17.4.1). Catalysed by ribonucleoside-diphosphate reductase alpha chain: Lcho_0382, Lcho_4257; ribonucleoside-diphosphate reductase beta chain: Lcho_0383.
(2) dUDP <=> dUTP. ATP + dUDP <=> ADP + dUTP (R02331, EC 2.7.4.6). Catalysed by nucleoside-diphosphate kinase: Lcho_2872.
(3) dUTP => dUMP. dUTP + H2O <=> dUMP + Diphosphate (R02100, EC 3.6.1.23). Catalysed by dUTP diphosphatase: Lcho_2644.
(4) dUMP => dTMP. dUMP + 5,10-Methylenetetrahydrofolate <=> Dihydrofolate + dTMP (R02101, EC 2.1.1.45). Catalysed by thymidylate synthase: Lcho_1260.
(5) dTMP => dTDP. ATP + dTMP <=> ADP + dTDP (R02094, EC 2.7.4.9). Catalysed by dTMP kinase: Lcho_1878.
(6) dTDP <=> dTTP. ATP + dTDP <=> ADP + dTTP (R02093, EC 2.7.4.6). Catalysed by nucleoside-diphosphate kinase: Lcho_2872.

## Pyrimidine ribonucleotide biosynthesis, UMP => UDP/UTP,CDP/CTP (module M00052, complete in this genome)
(1) UMP <=> UDP. ATP + UMP <=> ADP + UDP (R00158, EC 2.7.4.22). Catalysed by uridylate kinase: Lcho_2848.
(2) UDP <=> UTP. ATP + UDP <=> ADP + UTP (R00156, EC 2.7.4.6). Catalysed by nucleoside-diphosphate kinase: Lcho_2872.
(3) UTP => CTP. ATP + UTP + Ammonia <=> ADP + Orthophosphate + CTP (R00571, EC 6.3.4.2). Catalysed by CTP synthase: Lcho_1176. Alternatively: ATP + UTP + L-Glutamine + H2O <=> ADP + Orthophosphate + CTP + L-Glutamate (R00573, EC 6.3.4.2). Catalysed by CTP synthase: Lcho_1176.
(4) CTP <=> CDP. ATP + CDP <=> ADP + CTP (R00570, EC 2.7.4.6). Catalysed by nucleoside-diphosphate kinase: Lcho_2872.

## Deoxyribonucleotide biosynthesis, ADP/GDP/CDP/UDP => dATP/dGTP/dCTP/dUTP (module M00053, complete in this genome)
(1) ADP => dADP. dADP + Thioredoxin disulfide + H2O <=> Thioredoxin + ADP (R02017, EC 1.17.4.1). Catalysed by ribonucleoside-diphosphate reductase alpha chain: Lcho_0382, Lcho_4257; ribonucleoside-diphosphate reductase beta chain: Lcho_0383.
(2) dADP => dATP. ATP + dADP <=> ADP + dATP (R01137, EC 2.7.4.6). Catalysed by nucleoside-diphosphate kinase: Lcho_2872.
(3) New starting compound: GDP => dGDP. dGDP + Thioredoxin disulfide + H2O <=> GDP + Thioredoxin (R02019, EC 1.17.4.1). Catalysed by ribonucleoside-diphosphate reductase alpha chain: Lcho_0382, Lcho_4257; ribonucleoside-diphosphate reductase beta chain: Lcho_0383.
(4) dGDP => dGTP. ATP + dGDP <=> ADP + dGTP (R01857, EC 2.7.4.6). Catalysed by nucleoside-diphosphate kinase: Lcho_2872.
(5) New starting compound: CDP => dCDP. dCDP + Thioredoxin disulfide + H2O <=> Thioredoxin + CDP (R02024, EC 1.17.4.1). Catalysed by ribonucleoside-diphosphate reductase alpha chain: Lcho_0382, Lcho_4257; ribonucleoside-diphosphate reductase beta chain: Lcho_0383.
(6) dCDP <=> dCTP. ATP + dCDP <=> ADP + dCTP (R02326, EC 2.7.4.6). Catalysed by nucleoside-diphosphate kinase: Lcho_2872.
(7) New starting compound: UDP => dUDP. Reaction R02018 (Lcho_0382, Lcho_4257, Lcho_0383), as in step 1 of module M00938.
(8) dUDP <=> dUTP. Reaction R02331 (Lcho_2872), as in step 2 of module M00938.

## De novo pyrimidine biosynthesis, glutamine (+ PRPP) => UMP (module M00051, partly present)
(1) L-Glutamine => Carbamoyl phosphate. 2 ATP + L-Glutamine + HCO3- + H2O <=> 2 ADP + Orthophosphate + L-Glutamate + Carbamoyl phosphate (R00575, EC 6.3.5.5). Catalysed by carbamoyl-phosphate synthase large subunit: Lcho_2822; carbamoyl-phosphate synthase small subunit: Lcho_2823.
(2) Carbamoyl phosphate => N-Carbamoyl-L-aspartate. Carbamoyl phosphate + L-Aspartate <=> Orthophosphate + N-Carbamoyl-L-aspartate (R01397, EC 2.1.3.2). Catalysed by aspartate carbamoyltransferase catalytic subunit: Lcho_3959.
(3) N-Carbamoyl-L-aspartate <=> (S)-Dihydroorotate. (S)-Dihydroorotate + H2O <=> N-Carbamoyl-L-aspartate (R01993, EC 3.5.2.3). Catalysed by dihydroorotase: Lcho_3958, Lcho_4020.
(4) (S)-Dihydroorotate <=> Orotate. (S)-Dihydroorotate + Quinone <=> Orotate + Hydroquinone (R01868, EC 1.3.5.2). Catalysed by dihydroorotate dehydrogenase: Lcho_1055.
(5) Orotate + 5-Phospho-alpha-D-ribose 1-diphosphate <=> Orotidine 5'-phosphate. Orotidine 5'-phosphate + Diphosphate <=> Orotate + 5-Phospho-alpha-D-ribose 1-diphosphate (R01870, EC 2.4.2.10). Catalysed by orotate phosphoribosyltransferase: Lcho_4049.
(6) Orotidine 5'-phosphate => UMP. Orotidine 5'-phosphate <=> UMP + CO2 (R00965, EC 4.1.1.23). Catalysed by orotidine-5'-phosphate decarboxylase: Lcho_4108.

## Further reactions
  3-Ureidopropionate => beta-Alanine. 3-Ureidopropionate + H2O <=> beta-Alanine + CO2 + Ammonia (R00905, EC 3.5.1.6). Catalysed by beta-ureidopropionase / N-carbamoyl-L-amino-acid hydrolase: Lcho_1099.
  (R)-3-Ureidoisobutyrate => (R)-3-Amino-2-methylpropanoate. (R)-3-Ureidoisobutyrate + H2O <=> (R)-3-Amino-2-methylpropanoate + CO2 + Ammonia (R04666, EC 3.5.1.6). Catalysed by beta-ureidopropionase / N-carbamoyl-L-amino-acid hydrolase: Lcho_1099.
  3-Oxopropanoate => 3-Hydroxypropanoate. 3-Hydroxypropanoate + NADP+ <=> 3-Oxopropanoate + NADPH + H+ (R09289, EC 1.1.1.-). Catalysed by 3-hydroxypropanoate dehydrogenase: Lcho_1290.
  Uracil => UMP. UMP + Diphosphate <=> Uracil + 5-Phospho-alpha-D-ribose 1-diphosphate (R00966, EC 2.4.2.9). Catalysed by uracil phosphoribosyltransferase: Lcho_0315, Lcho_1905; pyrimidine operon attenuation protein / uracil phosphoribosyltransferase: Lcho_3960.
  UMP => Uridine. UMP + H2O <=> Uridine + Orthophosphate (R00963, EC 3.1.3.5). Catalysed by 5'-nucleotidase: Lcho_3013; 5'/3'-nucleotidase: Lcho_1922; 5'-nucleotidase / UDP-sugar diphosphatase: Lcho_3214.
  Uridine <=> Uracil. Uridine + Orthophosphate <=> Uracil + alpha-D-Ribose 1-phosphate (R01876, EC 2.4.2.2). Catalysed by purine/pyrimidine-nucleoside phosphorylase: Lcho_0913.
  dUMP => dUDP. ATP + dUMP <=> ADP + dUDP (R02098, EC 2.7.4.9). Catalysed by dTMP kinase: Lcho_1878.
  dUMP => Deoxyuridine. dUMP + H2O <=> Deoxyuridine + Orthophosphate (R02102, EC 3.1.3.5). Catalysed by 5'-nucleotidase: Lcho_3013; 5'/3'-nucleotidase: Lcho_1922; 5'-nucleotidase / UDP-sugar diphosphatase: Lcho_3214.
  Deoxyuridine <=> Uracil. Deoxyuridine + Orthophosphate <=> Uracil + 2-Deoxy-D-ribose 1-phosphate (R02484, EC 2.4.2.4). Catalysed by thymidine phosphorylase: Lcho_2497.
  dTMP => Thymidine. dTMP + H2O <=> Thymidine + Orthophosphate (R01569, EC 3.1.3.5). Catalysed by 5'-nucleotidase: Lcho_3013; 5'/3'-nucleotidase: Lcho_1922; 5'-nucleotidase / UDP-sugar diphosphatase: Lcho_3214.
  Thymidine <=> Thymine + 2-Deoxy-D-ribose 1-phosphate. Thymidine + Orthophosphate <=> Thymine + 2-Deoxy-D-ribose 1-phosphate (R01570, EC 2.4.2.2, 2.4.2.4). Catalysed by thymidine phosphorylase: Lcho_2497; purine/pyrimidine-nucleoside phosphorylase: Lcho_0913.
  dTTP => dTMP. dTTP + H2O <=> dTMP + Diphosphate (R11323, EC 3.6.1.-). Catalysed by nucleoside triphosphate pyrophosphatase: Lcho_1947.
  UTP => UMP. UTP + H2O <=> UMP + Diphosphate (R00662, EC 3.6.1.-). Catalysed by nucleoside triphosphate pyrophosphatase: Lcho_1947; UTP pyrophosphatase: Lcho_4195.
  CTP => CMP. CTP + H2O <=> CMP + Diphosphate (R00515, EC 3.6.1.-). Catalysed by nucleoside triphosphate pyrophosphatase: Lcho_1947.
  Cytosine => Uracil. Cytosine + H2O <=> Uracil + Ammonia (R00974, EC 3.5.4.1). Catalysed by cytosine/creatinine deaminase: Lcho_0318.
  Cytosine <=> Cytidine. Cytidine + Orthophosphate <=> Cytosine + alpha-D-Ribose 1-phosphate (R02296, EC 2.4.2.2). Catalysed by purine/pyrimidine-nucleoside phosphorylase: Lcho_0913.
  CMP => Cytidine. CMP + H2O <=> Cytidine + Orthophosphate (R00511, EC 3.1.3.5). Catalysed by 5'-nucleotidase: Lcho_3013; 5'/3'-nucleotidase: Lcho_1922; 5'-nucleotidase / UDP-sugar diphosphatase: Lcho_3214.
  dCMP => Deoxycytidine. dCMP + H2O <=> Deoxycytidine + Orthophosphate (R01664, EC 3.1.3.5). Catalysed by 5'-nucleotidase: Lcho_3013; 5'/3'-nucleotidase: Lcho_1922; 5'-nucleotidase / UDP-sugar diphosphatase: Lcho_3214.
  2'-Deoxy-5-hydroxymethylcytidine-5'-diphosphate => 2'-Deoxy-5-hydroxymethylcytidine-5'-triphosphate. 2'-Deoxy-5-hydroxymethylcytidine-5'-diphosphate + ATP <=> 2'-Deoxy-5-hydroxymethylcytidine-5'-triphosphate + ADP (R00139, EC 2.7.4.6). Catalysed by nucleoside-diphosphate kinase: Lcho_2872.
  dCTP => dUTP. dCTP + H2O <=> dUTP + Ammonia (R02325, EC 3.5.4.13). Catalysed by dCTP deaminase: Lcho_2740.
  5-Methylcytosine => Thymine. 5-Methylcytosine + H2O <=> Thymine + Ammonia (R01411, EC 3.5.4.1). Catalysed by cytosine/creatinine deaminase: Lcho_0318.
  3'-UMP => Uridine. 3'-UMP + H2O <=> Uridine + Orthophosphate (R01877, EC 3.1.3.6). Catalysed by 5'/3'-nucleotidase: Lcho_1922.
  3'-CMP => Cytidine. 3'-CMP + H2O <=> Cytidine + Orthophosphate (R02370, EC 3.1.3.6). Catalysed by 5'/3'-nucleotidase: Lcho_1922.

## Modules complete in this genome
  Pyrimidine ribonucleotide biosynthesis, UMP => UDP/UTP,CDP/CTP (M00052)
  Deoxyribonucleotide biosynthesis, ADP/GDP/CDP/UDP => dATP/dGTP/dCTP/dUTP (M00053)
  Pyrimidine deoxyribonucleotide biosynthesis, UDP => dTTP (M00938)
